Molybdopterin biosynthesis in Aspergillus fumigatus Af293

Class: Cofactor biosynthesis. Proteins placed by automatic annotation (unreviewed entries).

Member: molybdopterin molybdotransferase (EC 2.10.1.1); molybdopterin adenylyltransferase (EC 2.7.7.75). Genes: AFUA_3G15170 (Q4WZ34), AFUA_2G15550 (Q4WZW3)
  adenylyl-molybdopterin + molybdate = Mo-molybdopterin + AMP + H(+) [RHEA:35047]
  molybdopterin + ATP + H(+) = adenylyl-molybdopterin + diphosphate [RHEA:31331]
Member: GTP 3',8-cyclase (EC 4.1.99.22). Genes: AFUA_1G16380 (Q4WRG6)
  GTP + AH2 + S-adenosyl-L-methionine = (8S)-3',8-cyclo-7,8-dihydroguanosine 5'-triphosphate + 5'-deoxyadenosine + L-methionine + A + H(+) [RHEA:49576]
Member: cyclic pyranopterin monophosphate synthase (EC 4.6.1.17). Genes: AFUA_1G16370 (Q4WRG7)
  (8S)-3',8-cyclo-7,8-dihydroguanosine 5'-triphosphate = cyclic pyranopterin phosphate + diphosphate [RHEA:49580]
Other members. Genes: cnxG (AFUA_7G01580, Q4WAK0)
